Pseudomonas aeruginosa CDN129
=============================

Carbohydrate-active enzymes of this genome, by CAZy family (locus or protein name [GenBank protein]).
Taxonomy ID: 287
Lineage: cellular organisms; Bacteria; Pseudomonadati; Pseudomonadota; Gammaproteobacteria; Pseudomonadales; Pseudomonadaceae; Pseudomonas; group; Pseudomonas aeruginosa
Glycoside Hydrolases (GH) in 32 proteins; GlycosylTransferases (GT) in 43 proteins; Polysaccharide Lyases (PL) in 3 proteins; Carbohydrate Esterases (CE) in 4 proteins; Auxiliary Activitys (AA) in 1 proteins; Carbohydrate-Binding Modules (CBM) in 13 proteins

GH3 (2): HWH78_08190 (BglX) [QLA50472.1]; HWH78_15790 (NagZ) [QLA51923.1]
GH13 (4): HWH78_10440 [QLA50899.1]; HWH78_10565 (fragment) [QLA50924.1]; HWH78_10385 [QLA50888.1]; HWH78_10390 (TreS) [QLA50889.1]
GH17+GT2 (1): HWH78_05350 [QLA49921.1]
GH18+CBM12 (1): HWH78_11565 [QLA51115.1]
GH19 (1): HWH78_22835 [QLA53266.1]
GH23 (3): HWH78_15865 [QLA51938.1]; HWH78_15075 [QLA51785.1]; HWH78_19900 (MltF) [QLA52713.1]
GH23+CBM50+CBM50+CBM50 (1): HWH78_08650 [QLA50555.1]
GH37 (1): HWH78_12145 (TreA) [QLA51229.1]
GH39 (1): HWH78_11245 [QLA51055.1]
GH50 (1): HWH78_04720 [QLA49800.1]
GH73 (1): HWH78_04920 (FlgJ) [QLA49839.1]
GH77 (1): HWH78_10445 (MalQ) [QLA50900.1]
GH102 (1): HWH78_05645 [QLA49980.1]
GH103 (4): HWH78_21140 [QLA52947.1]; HWH78_21180 (MltB) [QLA52955.1]; HWH78_01305 (MltB) [QLA49157.1]; HWH78_05390 [QLA49929.1]
GH166+CE21 (1): HWH78_16325 [QLA52026.1]
GH186 (1): HWH78_29395 [QLA54504.1]
GHnc (4): HWH78_04100 [QLA49689.1]; HWH78_11210 [QLA51048.1]; HWH78_15570 (MltG) [QLA51880.1]; HWH78_21175 [QLA52954.1]
GT1 (1): HWH78_18460 [QLA52430.1]
GT2 (9): HWH78_02355 [QLA49355.1]; HWH78_18765 [QLA52489.1]; HWH78_18825 (ArnC) [QLA52501.1]; HWH78_05185 [QLA49891.1]; HWH78_11225 [QLA51051.1]; HWH78_04545 [QLA54921.1]; HWH78_29400 (MdoH) [QLA54505.1]; HWH78_29785 [QLA54582.1]; HWH78_30715 [QLA54763.1]
GT2+GT2 (1): HWH78_04975 [QLA49849.1]
GT4 (16): HWH78_16750 [QLA52100.1]; HWH78_11255 [QLA51057.1]; HWH78_17090 [QLA52164.1]; HWH78_11250 [QLA51056.1]; HWH78_11240 [QLA51054.1]; HWH78_16300 (PelF) [QLA52021.1]; HWH78_16755 [QLA52101.1]; HWH78_01990 [QLA49289.1]; HWH78_03245 [QLA49527.1]; HWH78_26845 [QLA54037.1]; HWH78_26800 [QLA54028.1]; HWH78_29735 [QLA54572.1]; HWH78_26840 [QLA54036.1]; HWH78_26795 [QLA54027.1]; HWH78_26835 [QLA54035.1]; HWH78_29765 [QLA54578.1]
GT5 (1): HWH78_10455 (GlgA) [QLA50902.1]
GT9 (2): HWH78_29725 (WaaF) [QLA54570.1]; HWH78_29730 (WaaC) [QLA54571.1]
GT19 (1): HWH78_19285 (LpxB) [QLA52590.1]
GT28 (1): HWH78_01470 (MurG) [QLA49188.1]
GT30 (1): HWH78_29850 (WaaA) [QLA54595.1]
GT35 (1): HWH78_10350 [QLA50881.1]
GT51 (3): HWH78_24105 (MtgA) [QLA53514.1]; HWH78_29560 [QLA54537.1]; HWH78_31330 (MrcB) [QLA54880.1]
GT83 (1): HWH78_18840 (ArnT) [QLA52504.1]
GT104 (1): HWH78_15005 (EarP) [QLA51773.1]
GT119 (2): HWH78_01465 (FtsW) [QLA49187.1]; HWH78_21185 (RodA) [QLA55002.1]
GT121 (1): HWH78_29790 [QLA54583.1]
PL5 (1): HWH78_18795 [QLA52495.1]
PL7 (2): HWH78_08480 [QLA50528.1]; HWH78_05370 [QLA49925.1]
CE4 (1): HWH78_07110 (PuuE) [QLA50262.1]
CE9 (1): HWH78_19865 (NagA) [QLA52706.1]
CE11 (1): HWH78_01500 [QLA49194.1]
AA10+CBM73 (1): HWH78_03295 (CbpD) [QLA49537.1]
CBM48+GH13 (3): HWH78_10450 (TreZ) [QLA50901.1]; HWH78_10395 (GlgB) [QLA50890.1]; HWH78_10430 (GlgX) [QLA50897.1]
CBM50 (5): HWH78_19185 [QLA52571.1]; HWH78_26125 [QLA53897.1]; HWH78_28405 (LysM) [QLA54327.1]; HWH78_30185 [QLA54659.1]; HWH78_30060 [QLA54637.1]
CBMnc+CBM22 (1): HWH78_14595 [QLA51694.1]